Glycerophospholipid metabolism in Bacillus cellulosilyticus DSM 2522
Subsystem of EMBL GEMs Bacillus cellulosilyticus DSM 2522, a genome-scale metabolic model of Bacillus cellulosilyticus DSM 2522. It holds 59 reactions and 16 genes.
The model file names no subsystems; reactions are grouped by the subsystem or pathway that their identifiers have in BiGG, VMH, KEGG or MetaCyc, so a group may be only a fragment of its pathway.

1. Acyl-(acyl carrier protein):phosphate acyltransferase (C14:1)
   H+ + Phosphate + Cis-tetradec-7-enoyl-[acyl-carrier protein] (n-C14:1) => Acyl carrier protein + Tetradecanoyl-phosphate (n-C14:1)  (cytosol)

2. Acyl-phosphate:glycerol-3-phosphate acyltransferase (C14:1)
   Glycerol 3-phosphate + Tetradecanoyl-phosphate (n-C14:1) => 1-tetradec-7-enoyl-sn-glycerol 3-phosphate + H+ + Phosphate  (cytosol)
   Genes: WP_013488454.1

3. 1-tetradec-7-enoyl-sn-glycerol 3-phosphate O-acyltransferase (n-C14:1), EC 2.3.1.51
   1-tetradec-7-enoyl-sn-glycerol 3-phosphate + Cis-tetradec-7-enoyl-[acyl-carrier protein] (n-C14:1) => Acyl carrier protein + 1,2-ditetradec-7-enoyl-sn-glycerol 3-phosphate  (cytosol)
   Genes: WP_013490553.1

4. CDP-diacylglycerol synthetase (n-C14:1), EC 2.7.7.41
   CTP + H+ + 1,2-ditetradec-7-enoyl-sn-glycerol 3-phosphate => CDP-1,2-ditetradec-7-enoylglycerol + Diphosphate  (cytosol)
   Genes: WP_013489369.1

5. Phosphatidylglycerol synthase (n-C14:1)
   CDP-1,2-ditetradec-7-enoylglycerol + Glycerol 3-phosphate => CMP + H+ + Phosphatidylglycerophosphate (ditetradec-7-enoyl, n-C14:1)  (cytosol)

6. Phosphatidylglycerol phosphate phosphatase (n-C14:1)
   H2O + Phosphatidylglycerophosphate (ditetradec-7-enoyl, n-C14:1) => Phosphatidylglycerol (ditetradec-7-enoyl, n-C14:1) + Phosphate  (cytosol)

7. Glycerophosphodiester phosphodiesterase (Glycerophosphocholine), EC 3.1.4.46
   Sn-Glycero-3-phosphocholine + H2O => Choline + Glycerol 3-phosphate + H+  (cytosol)
   Genes: WP_013487121.1 or WP_013488218.1 or WP_013489909.1 or WP_013490787.1

8. Glycerol-3-phosphate acyltransferase (C12:0), EC 2.3.1.15
   Dodecanoyl-ACP (n-C12:0ACP) + Glycerol 3-phosphate => 1-dodecanoyl-sn-glycerol 3-phosphate + Acyl carrier protein  (cytosol)
   Genes: WP_013489128.1

9. 1-tetradecanoyl-sn-glycerol 3-phosphate O-acyltransferase (n-C12:0), EC 2.3.1.51
   1-dodecanoyl-sn-glycerol 3-phosphate + Dodecanoyl-ACP (n-C12:0ACP) => Acyl carrier protein + 1,2-didodecanoyl-sn-glycerol 3-phosphate  (cytosol)
   Genes: WP_013487410.1 or WP_013490553.1

10. CDP-diacylglycerol synthetase (n-C12:0), EC 2.7.7.41
   CTP + H+ + 1,2-didodecanoyl-sn-glycerol 3-phosphate => CDP-1,2-didodecanoylglycerol + Diphosphate  (cytosol)
   Genes: WP_013489369.1 or WP_013489806.1

11. Phosphatidylserine syntase (n-C12:0), EC 2.7.8.8
   CDP-1,2-didodecanoylglycerol + L-Serine => CMP + H+ + Phosphatidylserine (didodecanoyl, n-C12:0)  (cytosol)
   Genes: WP_013488156.1

12. Phosphatidylserine decarboxylase (n-C12:0), EC 4.1.1.65
   H+ + Phosphatidylserine (didodecanoyl, n-C12:0) => CO2 + Phosphatidylethanolamine (didodecanoyl, n-C12:0)  (cytosol)

13. Glycerol-3-phosphate acyltransferase (C14:0), EC 2.3.1.15
   Glycerol 3-phosphate + Myristoyl-ACP (n-C14:0ACP) => 1-tetradecanoyl-sn-glycerol 3-phosphate + Acyl carrier protein  (cytosol)
   Genes: WP_013489128.1

14. 1-tetradecanoyl-sn-glycerol 3-phosphate O-acyltransferase (n-C14:0), EC 2.3.1.51
   1-tetradecanoyl-sn-glycerol 3-phosphate + Myristoyl-ACP (n-C14:0ACP) => Acyl carrier protein + 1,2-ditetradecanoyl-sn-glycerol 3-phosphate  (cytosol)
   Genes: WP_013487410.1 or WP_013490553.1

15. CDP-diacylglycerol synthetase (n-C14:0), EC 2.7.7.41
   CTP + H+ + 1,2-ditetradecanoyl-sn-glycerol 3-phosphate => CDP-1,2-ditetradecanoylglycerol + Diphosphate  (cytosol)
   Genes: WP_013489369.1 or WP_013489806.1

16. Phosphatidylserine syntase (n-C14:0)
   CDP-1,2-ditetradecanoylglycerol + L-Serine => CMP + H+ + Phosphatidylserine (ditetradecanoyl, n-C14:0)  (cytosol)
   Genes: WP_013488156.1

17. Phosphatidylserine decarboxylase (n-C14:0)
   H+ + Phosphatidylserine (ditetradecanoyl, n-C14:0) => CO2 + Phosphatidylethanolamine (ditetradecanoyl, n-C14:0)  (cytosol)

18. Glycerol-3-phosphate acyltransferase (C16:0), EC 2.3.1.15
   Glycerol 3-phosphate + Palmitoyl-ACP (n-C16:0ACP) => 1-hexadecanoyl-sn-glycerol 3-phosphate + Acyl carrier protein  (cytosol)
   Genes: WP_013488454.1 or WP_013489128.1

19. 1-hexadecanoyl-sn-glycerol 3-phosphate O-acyltransferase (n-C16:0), EC 2.3.1.51
   1-hexadecanoyl-sn-glycerol 3-phosphate + Palmitoyl-ACP (n-C16:0ACP) => Acyl carrier protein + 1,2-dihexadecanoyl-sn-glycerol 3-phosphate  (cytosol)
   Genes: WP_013487410.1 or WP_013490553.1 or WP_049786697.1

20. CDP-diacylglycerol synthetase (n-C16:0), EC 2.7.7.41
   CTP + H+ + 1,2-dihexadecanoyl-sn-glycerol 3-phosphate => CDP-1,2-dihexadecanoylglycerol + Diphosphate  (cytosol)
   Genes: WP_013489369.1 or WP_013489806.1

21. Phosphatidylserine syntase (n-C16:0), EC 2.7.8.8
   CDP-1,2-dihexadecanoylglycerol + L-Serine => CMP + H+ + Phosphatidylserine (dihexadecanoyl, n-C16:0)  (cytosol)
   Genes: WP_013488156.1

22. Phosphatidylserine decarboxylase (n-C16:0), EC 4.1.1.65
   H+ + Phosphatidylserine (dihexadecanoyl, n-C16:0) => CO2 + Phosphatidylethanolamine (dihexadecanoyl, n-C16:0)  (cytosol)

23. Glycerol-3-phosphate acyltransferase (C16:1), EC 2.3.1.15
   Glycerol 3-phosphate + Cis-hexadec-9-enoyl-[acyl-carrier protein] (n-C16:1) => 1-hexadec-9-enoyl-sn-glycerol 3-phosphate + Acyl carrier protein  (cytosol)
   Genes: WP_013488454.1 or WP_013489128.1

24. 1-hexadec-7-enoyl-sn-glycerol 3-phosphate O-acyltransferase (n-C16:1), EC 2.3.1.51
   1-hexadec-9-enoyl-sn-glycerol 3-phosphate + Cis-hexadec-9-enoyl-[acyl-carrier protein] (n-C16:1) => Acyl carrier protein + 1,2-dihexadec-9-enoyl-sn-glycerol 3-phosphate  (cytosol)
   Genes: WP_013487410.1 or WP_013490553.1 or WP_049786697.1

25. CDP-diacylglycerol synthetase (n-C16:1), EC 2.7.7.41
   CTP + H+ + 1,2-dihexadec-9-enoyl-sn-glycerol 3-phosphate => CDP-1,2-dihexadec-9-enoylglycerol + Diphosphate  (cytosol)
   Genes: WP_013489369.1 or WP_013489806.1

26. Phosphatidylglycerol synthase (n-C16:1), EC 2.7.8.5
   CDP-1,2-dihexadec-9-enoylglycerol + Glycerol 3-phosphate => CMP + H+ + Phosphatidylglycerophosphate (dihexadec-9-enoyl, n-C16:1)  (cytosol)

27. Phosphatidylglycerol phosphate phosphatase (n-C16:1), EC 3.1.3.27
   H2O + Phosphatidylglycerophosphate (dihexadec-9-enoyl, n-C16:1) => Phosphatidylglycerol (dihexadec-9-enoyl, n-C16:1) + Phosphate  (cytosol)

28. Glycerol-3-phosphate acyltransferase (C18:0), EC 2.3.1.15
   Glycerol 3-phosphate + Octadecanoyl-ACP (n-C18:0ACP) => 1-octadecanoyl-sn-glycerol 3-phosphate + Acyl carrier protein  (cytosol)
   Genes: WP_013488454.1 or WP_013489128.1

29. 1-octadecanoyl-sn-glycerol 3-phosphate O-acyltransferase (n-C18:0), EC 2.3.1.51
   1-octadecanoyl-sn-glycerol 3-phosphate + Octadecanoyl-ACP (n-C18:0ACP) => Acyl carrier protein + 1,2-dioctadecanoyl-sn-glycerol 3-phosphate  (cytosol)
   Genes: WP_013487410.1 or WP_013490553.1 or WP_049786697.1

30. CDP-diacylglycerol synthetase (n-C18:0), EC 2.7.7.41
   CTP + H+ + 1,2-dioctadecanoyl-sn-glycerol 3-phosphate => CDP-1,2-dioctadecanoylglycerol + Diphosphate  (cytosol)
   Genes: WP_013489369.1 or WP_013489806.1

31. Phosphatidylserine syntase (n-C18:0), EC 2.7.8.8
   CDP-1,2-dioctadecanoylglycerol + L-Serine => CMP + H+ + Phosphatidylserine (dioctadecanoyl, n-C18:0)  (cytosol)
   Genes: WP_013488156.1

32. Phosphatidylserine decarboxylase (n-C18:0), EC 4.1.1.65
   H+ + Phosphatidylserine (dioctadecanoyl, n-C18:0) => CO2 + Phosphatidylethanolamine (dioctadecanoyl, n-C18:0)  (cytosol)

33. Glycerol-3-phosphate acyltransferase (C18:1), EC 2.3.1.15
   Glycerol 3-phosphate + Cis-octadec-11-enoyl-[acyl-carrier protein] (n-C18:1) => 1-octadec-11-enoyl-sn-glycerol 3-phosphate + Acyl carrier protein  (cytosol)
   Genes: WP_013488454.1 or WP_013489128.1

34. 1-octadec-7-enoyl-sn-glycerol 3-phosphate O-acyltransferase (n-C18:1), EC 2.3.1.51
   1-octadec-11-enoyl-sn-glycerol 3-phosphate + Cis-octadec-11-enoyl-[acyl-carrier protein] (n-C18:1) => Acyl carrier protein + 1,2-dioctadec-11-enoyl-sn-glycerol 3-phosphate  (cytosol)
   Genes: WP_013487410.1 or WP_013490553.1 or WP_049786697.1

35. CDP-diacylglycerol synthetase (n-C18:1), EC 2.7.7.41
   CTP + H+ + 1,2-dioctadec-11-enoyl-sn-glycerol 3-phosphate => CDP-1,2-dioctadec-11-enoylglycerol + Diphosphate  (cytosol)
   Genes: WP_013489369.1 or WP_013489806.1

36. Phosphatidylserine syntase (n-C18:1), EC 2.7.8.8
   CDP-1,2-dioctadec-11-enoylglycerol + L-Serine => CMP + H+ + Phosphatidylserine (dioctadec-11-enoyl, n-C18:1)  (cytosol)
   Genes: WP_013488156.1

37. Phosphatidylserine decarboxylase (n-C18:1), EC 4.1.1.65
   H+ + Phosphatidylserine (dioctadec-11-enoyl, n-C18:1) => CO2 + Phosphatidylethanolamine (dioctadec-11-enoyl, n-C18:1)  (cytosol)

38. Glycerol-3-phosphate dehydrogenase (NAD), EC 1.1.1.94
   Glycerol 3-phosphate + NAD+ <=> Dihydroxyacetone phosphate + H+ + NADH  (cytosol)
   Genes: WP_013488455.1

39. Glycerol 3 phosphate dehydrogenase  menaquinone 7
   Glycerol 3-phosphate + Menaquinone 7 => Dihydroxyacetone phosphate + Menaquinol 7  (cytosol)
   Genes: WP_041808378.1

40. Lysophospholipase L2 (2-acylglycerophosphotidate, n-C16:1)
   2-hexadec-9-enoyl-sn-glycerol 3-phosphate + H2O => Glycerol 3-phosphate + 2 H+ + Hexadecenoate (n-C16:1)  (cytosol)

41. Lysophospholipase L2 (2-acylglycerophosphoethanolamine, n-C12:0)
   2-Acyl-sn-glycero-3-phosphoethanolamine (n-C12:0) + H2O => Dodecanoate (n-C12:0) + Sn-Glycero-3-phosphoethanolamine + H+  (cytosol)

42. Glycerophosphodiester phosphodiesterase (Glycerophosphoethanolamine), EC 3.1.4.46
   Sn-Glycero-3-phosphoethanolamine + H2O => Ethanolamine + Glycerol 3-phosphate + H+  (cytosol)
   Genes: WP_013487121.1 or WP_013488218.1 or WP_013489909.1 or WP_013490787.1

43. Lysophospholipase L2 (2-acylglycerophosphoethanolamine, n-C14:0)
   2-Acyl-sn-glycero-3-phosphoethanolamine (n-C14:0) + H2O => Sn-Glycero-3-phosphoethanolamine + H+ + Tetradecanoate (n-C14:0)  (cytosol)

44. Lysophospholipase L2 (2-acylglycerophosphoethanolamine, n-C16:0), EC 3.1.1.5
   2-Acyl-sn-glycero-3-phosphoethanolamine (n-C16:0) + H2O => Sn-Glycero-3-phosphoethanolamine + H+ + Hexadecanoate (n-C16:0)  (cytosol)
   Genes: WP_013489894.1

45. Lysophospholipase L2 (2-acylglycerophosphoethanolamine, n-C18:0), EC 3.1.1.5
   2-Acyl-sn-glycero-3-phosphoethanolamine (n-C18:0) + H2O => Sn-Glycero-3-phosphoethanolamine + H+ + Octadecanoate (n-C18:0)  (cytosol)
   Genes: WP_013489894.1

46. Lysophospholipase L2 (2-acylglycerophosphoethanolamine, n-C18:1)
   2-Acyl-sn-glycero-3-phosphoethanolamine (n-C18:1) + H2O => Sn-Glycero-3-phosphoethanolamine + H+ + Octadecenoate (n-C18:1)  (cytosol)

47. Lysophospholipase L2 (2-acylglycerophosphoglycerol, n-C14:1)
   2-Acyl-sn-glycero-3-phosphoglycerol (n-C14:1) + H2O => Glycerophosphoglycerol + H+ + Tetradecenoate (n-C14:1)  (cytosol)

48. Glycerophosphodiester phosphodiesterase (Glycerophosphoglycerol), EC 3.1.4.46
   Glycerophosphoglycerol + H2O => Glycerol + Glycerol 3-phosphate + H+  (cytosol)
   Genes: WP_013487121.1 or WP_013488218.1 or WP_013489909.1 or WP_013490787.1

49. 2-acyl-glycerophospho-ethanolamine acyltransferase (n-C14:1)
   2-Acyl-sn-glycero-3-phosphoethanolamine (n-C14:1) + ATP + Tetradecenoate (n-C14:1) => AMP + Phosphatidylethanolamine (ditetradec-7-enoyl, n-C14:1) + Diphosphate  (cytosol)

50. Phospholipase A1 (phosphatidylethanolamine, n-C12:0) (periplasm)
   H2O + Phosphatidylethanolamine (didodecanoyl, n-C12:0) => 2-Acyl-sn-glycero-3-phosphoethanolamine (n-C12:0) + Dodecanoate (n-C12:0) + H+  (periplasm)

51. Phospholipase A1 (phosphatidylethanolamine, n-C14:0) (periplasm)
   H2O + Phosphatidylethanolamine (ditetradecanoyl, n-C14:0) => 2-Acyl-sn-glycero-3-phosphoethanolamine (n-C14:0) + H+ + Tetradecanoate (n-C14:0)  (periplasm)

52. Phospholipase A1 (phosphatidylethanolamine, n-C14:1) (periplasm)
   H2O + Phosphatidylethanolamine (ditetradec-7-enoyl, n-C14:1) => 2-Acyl-sn-glycero-3-phosphoethanolamine (n-C14:1) + H+ + Tetradecenoate (n-C14:1)  (periplasm)

53. Phospholipase A1 (phosphatidylethanolamine, n-C16:0) (periplasm), EC 3.1.1.32
   H2O + Phosphatidylethanolamine (dihexadecanoyl, n-C16:0) => 2-Acyl-sn-glycero-3-phosphoethanolamine (n-C16:0) + H+ + Hexadecanoate (n-C16:0)  (periplasm)

54. Phospholipase A1 (phosphatidylethanolamine, n-C18:0) (periplasm), EC 3.1.1.32
   H2O + Phosphatidylethanolamine (dioctadecanoyl, n-C18:0) => 2-Acyl-sn-glycero-3-phosphoethanolamine (n-C18:0) + H+ + Octadecanoate (n-C18:0)  (periplasm)

55. Phospholipase A1 (phosphatidylethanolamine, n-C18:1) (periplasm)
   H2O + Phosphatidylethanolamine (dioctadec-11-enoyl, n-C18:1) => 2-Acyl-sn-glycero-3-phosphoethanolamine (n-C18:1) + H+ + Octadecenoate (n-C18:1)  (periplasm)

56. Phospholipase A1 (phosphatidylglycerol, n-C14:1) (periplasm)
   H2O + Phosphatidylglycerol (ditetradec-7-enoyl, n-C14:1) => 2-Acyl-sn-glycero-3-phosphoglycerol (n-C14:1) + H+ + Tetradecenoate (n-C14:1)  (periplasm)

57. Cardiolipin hydrolase (periplasm, n-C16:1)
   Cardiolipin (tetrahexadec-9-enoyl, n-C16:1) + H2O => H+ + 1,2-dihexadec-9-enoyl-sn-glycerol 3-phosphate + Phosphatidylglycerol (dihexadec-9-enoyl, n-C16:1)  (periplasm)

58. Phospholipase A1 (phosphatidate, n-C16:1) (periplasm)
   H2O + 1,2-dihexadec-9-enoyl-sn-glycerol 3-phosphate => 2-hexadec-9-enoyl-sn-glycerol 3-phosphate + Hexadecenoate (n-C16:1)  (periplasm)

59. Cardiolipin synthase (periplasmic, n-C16:1)
   2 Phosphatidylglycerol (dihexadec-9-enoyl, n-C16:1) <=> Cardiolipin (tetrahexadec-9-enoyl, n-C16:1) + Glycerol  (periplasm)
   Genes: WP_013488968.1

Genes: WP_013487410.1, WP_013490553.1, WP_049786697.1, WP_013488454.1, WP_013488968.1, WP_013489369.1, WP_013489806.1, WP_013489128.1, WP_013488455.1, WP_041808378.1, WP_013487121.1, WP_013488218.1, WP_013489909.1, WP_013490787.1, WP_013489894.1, WP_013488156.1